# Fatty acid biosynthesis - Kyrpidia tusciae
KEGG pathway bts00061
Organism: Kyrpidia tusciae (Prokaryotes > Bacteria > Bacilli > Kyrpidia)
The steps and any description are KEGG's general ones. This genome's genes are matched to them by orthology.
Class: Metabolism > Lipid metabolism

[Fatty acid biosynthesis, elongation (module M00083, complete in this genome)]
1. Acetyl-[acyl-carrier protein] + Malonyl-[acyl-carrier protein] => Acetoacetyl-[acp]. Acetyl-[acyl-carrier protein] + Malonyl-[acyl-carrier protein] <=> Acetoacetyl-[acp] + CO2 + Acyl-carrier protein (R04355, EC 2.3.1.179). Catalysed by 3-oxoacyl-[acyl-carrier-protein] synthase II: Btus_1445, Btus_1054.
2. Acetoacetyl-[acp] <=> (3R)-3-Hydroxybutanoyl-[acyl-carrier protein]. (3R)-3-Hydroxybutanoyl-[acyl-carrier protein] + NADP+ <=> Acetoacetyl-[acp] + NADPH + H+ (R04533, EC 1.1.1.100). Catalysed by 3-oxoacyl-[acyl-carrier protein] reductase: Btus_1974, Btus_1870, Btus_3057, Btus_1586, Btus_1443, Btus_0471, Btus_0756, Btus_1260, Btus_2337.
3. (3R)-3-Hydroxybutanoyl-[acyl-carrier protein] <=> But-2-enoyl-[acyl-carrier protein]. (3R)-3-Hydroxybutanoyl-[acyl-carrier protein] <=> But-2-enoyl-[acyl-carrier protein] + H2O (R04428, EC 4.2.1.59). Catalysed by 3-hydroxyacyl-[acyl-carrier-protein] dehydratase: Btus_3207.
4. But-2-enoyl-[acyl-carrier protein] <=> Butyryl-[acp]. Butyryl-[acp] + NAD+ <=> But-2-enoyl-[acyl-carrier protein] + NADH + H+ (R04429, EC 1.3.1.9). Catalysed by enoyl-[acyl-carrier protein] reductase I: Btus_1047; enoyl-[acyl-carrier protein] reductase II: Btus_3019. Alternatively: Butyryl-[acp] + NADP+ <=> But-2-enoyl-[acyl-carrier protein] + NADPH + H+ (R04430, EC 1.3.1.10, 1.3.1.104). Catalysed by enoyl-[acyl-carrier protein] reductase I: Btus_1047; enoyl-[acyl-carrier protein] reductase III: Btus_2604.
5. Butyryl-[acp] + Malonyl-[acyl-carrier protein] => 3-Oxohexanoyl-[acp]. Butyryl-[acp] + Malonyl-[acyl-carrier protein] <=> 3-Oxohexanoyl-[acp] + CO2 + Acyl-carrier protein (R04952, EC 2.3.1.179). Catalysed by 3-oxoacyl-[acyl-carrier-protein] synthase II: Btus_1445, Btus_1054.
6. 3-Oxohexanoyl-[acp] <=> (3R)-3-Hydroxyhexanoyl-[acyl-carrier protein]. (3R)-3-Hydroxyhexanoyl-[acyl-carrier protein] + NADP+ <=> 3-Oxohexanoyl-[acp] + NADPH + H+ (R04953, EC 1.1.1.100). Catalysed by 3-oxoacyl-[acyl-carrier protein] reductase: Btus_1974, Btus_1870, Btus_3057, Btus_1586, Btus_1443, Btus_0471, Btus_0756, Btus_1260, Btus_2337.
7. (3R)-3-Hydroxyhexanoyl-[acyl-carrier protein] <=> trans-Hex-2-enoyl-[acp]. (3R)-3-Hydroxyhexanoyl-[acyl-carrier protein] <=> trans-Hex-2-enoyl-[acp] + H2O (R04954, EC 4.2.1.59). Catalysed by 3-hydroxyacyl-[acyl-carrier-protein] dehydratase: Btus_3207.
8. trans-Hex-2-enoyl-[acp] <=> Hexanoyl-[acp]. Hexanoyl-[acp] + NAD+ <=> trans-Hex-2-enoyl-[acp] + NADH + H+ (R04955, EC 1.3.1.9). Catalysed by enoyl-[acyl-carrier protein] reductase I: Btus_1047; enoyl-[acyl-carrier protein] reductase II: Btus_3019. Alternatively: Hexanoyl-[acp] + NADP+ <=> trans-Hex-2-enoyl-[acp] + NADPH + H+ (R04956, EC 1.3.1.10, 1.3.1.104). Catalysed by enoyl-[acyl-carrier protein] reductase I: Btus_1047; enoyl-[acyl-carrier protein] reductase III: Btus_2604.
9. Hexanoyl-[acp] + Malonyl-[acyl-carrier protein] => 3-Oxooctanoyl-[acp]. Hexanoyl-[acp] + Malonyl-[acyl-carrier protein] <=> 3-Oxooctanoyl-[acp] + CO2 + Acyl-carrier protein (R04957, EC 2.3.1.179). Catalysed by 3-oxoacyl-[acyl-carrier-protein] synthase II: Btus_1445, Btus_1054.
10. 3-Oxooctanoyl-[acp] <=> (3R)-3-Hydroxyoctanoyl-[acyl-carrier protein]. (3R)-3-Hydroxyoctanoyl-[acyl-carrier protein] + NADP+ <=> 3-Oxooctanoyl-[acp] + NADPH + H+ (R04536, EC 1.1.1.100). Catalysed by 3-oxoacyl-[acyl-carrier protein] reductase: Btus_1974, Btus_1870, Btus_3057, Btus_1586, Btus_1443, Btus_0471, Btus_0756, Btus_1260, Btus_2337.
11. (3R)-3-Hydroxyoctanoyl-[acyl-carrier protein] <=> trans-Oct-2-enoyl-[acp]. (3R)-3-Hydroxyoctanoyl-[acyl-carrier protein] <=> trans-Oct-2-enoyl-[acp] + H2O (R04537, EC 4.2.1.59). Catalysed by 3-hydroxyacyl-[acyl-carrier-protein] dehydratase: Btus_3207.
12. trans-Oct-2-enoyl-[acp] <=> Octanoyl-[acp]. Octanoyl-[acp] + NAD+ <=> trans-Oct-2-enoyl-[acp] + NADH + H+ (R04958, EC 1.3.1.9). Catalysed by enoyl-[acyl-carrier protein] reductase I: Btus_1047; enoyl-[acyl-carrier protein] reductase II: Btus_3019. Alternatively: Octanoyl-[acp] + NADP+ <=> trans-Oct-2-enoyl-[acp] + NADPH + H+ (R04959, EC 1.3.1.10, 1.3.1.104). Catalysed by enoyl-[acyl-carrier protein] reductase I: Btus_1047; enoyl-[acyl-carrier protein] reductase III: Btus_2604.
13. Octanoyl-[acp] + Malonyl-[acyl-carrier protein] => 3-Oxodecanoyl-[acp]. Octanoyl-[acp] + Malonyl-[acyl-carrier protein] <=> 3-Oxodecanoyl-[acp] + CO2 + Acyl-carrier protein (R04960, EC 2.3.1.179). Catalysed by 3-oxoacyl-[acyl-carrier-protein] synthase II: Btus_1445, Btus_1054.
14. 3-Oxodecanoyl-[acp] <=> (3R)-3-Hydroxydecanoyl-[acyl-carrier protein]. (3R)-3-Hydroxydecanoyl-[acyl-carrier protein] + NADP+ <=> 3-Oxodecanoyl-[acp] + NADPH (R04534, EC 1.1.1.100). Catalysed by 3-oxoacyl-[acyl-carrier protein] reductase: Btus_1974, Btus_1870, Btus_3057, Btus_1586, Btus_1443, Btus_0471, Btus_0756, Btus_1260, Btus_2337.
15. (3R)-3-Hydroxydecanoyl-[acyl-carrier protein] <=> trans-Dec-2-enoyl-[acp]. (3R)-3-Hydroxydecanoyl-[acyl-carrier protein] <=> trans-Dec-2-enoyl-[acp] + H2O (R04535, EC 4.2.1.59). Catalysed by 3-hydroxyacyl-[acyl-carrier-protein] dehydratase: Btus_3207.
16. trans-Dec-2-enoyl-[acp] <=> Decanoyl-[acp]. Decanoyl-[acp] + NAD+ <=> trans-Dec-2-enoyl-[acp] + NADH + H+ (R04961, EC 1.3.1.9). Catalysed by enoyl-[acyl-carrier protein] reductase I: Btus_1047; enoyl-[acyl-carrier protein] reductase II: Btus_3019. Alternatively: Decanoyl-[acp] + NADP+ <=> trans-Dec-2-enoyl-[acp] + NADPH + H+ (R04962, EC 1.3.1.10, 1.3.1.104). Catalysed by enoyl-[acyl-carrier protein] reductase I: Btus_1047; enoyl-[acyl-carrier protein] reductase III: Btus_2604.
17. Decanoyl-[acp] + Malonyl-[acyl-carrier protein] => 3-Oxododecanoyl-[acp]. Decanoyl-[acp] + Malonyl-[acyl-carrier protein] <=> 3-Oxododecanoyl-[acp] + CO2 + Acyl-carrier protein (R04963, EC 2.3.1.179). Catalysed by 3-oxoacyl-[acyl-carrier-protein] synthase II: Btus_1445, Btus_1054.
18. 3-Oxododecanoyl-[acp] <=> (3R)-3-Hydroxydodecanoyl-[acyl-carrier protein]. (3R)-3-Hydroxydodecanoyl-[acyl-carrier protein] + NADP+ <=> 3-Oxododecanoyl-[acp] + NADPH + H+ (R04964, EC 1.1.1.100). Catalysed by 3-oxoacyl-[acyl-carrier protein] reductase: Btus_1974, Btus_1870, Btus_3057, Btus_1586, Btus_1443, Btus_0471, Btus_0756, Btus_1260, Btus_2337.
19. (3R)-3-Hydroxydodecanoyl-[acyl-carrier protein] <=> trans-Dodec-2-enoyl-[acp]. (3R)-3-Hydroxydodecanoyl-[acyl-carrier protein] <=> trans-Dodec-2-enoyl-[acp] + H2O (R04965, EC 4.2.1.59). Catalysed by 3-hydroxyacyl-[acyl-carrier-protein] dehydratase: Btus_3207.
20. trans-Dodec-2-enoyl-[acp] <=> Dodecanoyl-[acyl-carrier protein]. Dodecanoyl-[acyl-carrier protein] + NAD+ <=> trans-Dodec-2-enoyl-[acp] + NADH + H+ (R04724, EC 1.3.1.9). Catalysed by enoyl-[acyl-carrier protein] reductase I: Btus_1047; enoyl-[acyl-carrier protein] reductase II: Btus_3019. Alternatively: Dodecanoyl-[acyl-carrier protein] + NADP+ <=> trans-Dodec-2-enoyl-[acp] + NADPH + H+ (R04725, EC 1.3.1.10, 1.3.1.104). Catalysed by enoyl-[acyl-carrier protein] reductase I: Btus_1047; enoyl-[acyl-carrier protein] reductase III: Btus_2604.
21. Dodecanoyl-[acyl-carrier protein] + Malonyl-[acyl-carrier protein] => 3-Oxotetradecanoyl-[acp]. Dodecanoyl-[acyl-carrier protein] + Malonyl-[acyl-carrier protein] <=> 3-Oxotetradecanoyl-[acp] + CO2 + Acyl-carrier protein (R04726, EC 2.3.1.179). Catalysed by 3-oxoacyl-[acyl-carrier-protein] synthase II: Btus_1445, Btus_1054.
22. 3-Oxotetradecanoyl-[acp] <=> (3R)-3-Hydroxytetradecanoyl-[acyl-carrier protein]. (3R)-3-Hydroxytetradecanoyl-[acyl-carrier protein] + NADP+ <=> 3-Oxotetradecanoyl-[acp] + NADPH + H+ (R04566, EC 1.1.1.100). Catalysed by 3-oxoacyl-[acyl-carrier protein] reductase: Btus_1974, Btus_1870, Btus_3057, Btus_1586, Btus_1443, Btus_0471, Btus_0756, Btus_1260, Btus_2337.
23. (3R)-3-Hydroxytetradecanoyl-[acyl-carrier protein] <=> trans-Tetradec-2-enoyl-[acp]. (3R)-3-Hydroxytetradecanoyl-[acyl-carrier protein] <=> trans-Tetradec-2-enoyl-[acp] + H2O (R04568, EC 4.2.1.59). Catalysed by 3-hydroxyacyl-[acyl-carrier-protein] dehydratase: Btus_3207.
24. trans-Tetradec-2-enoyl-[acp] <=> Tetradecanoyl-[acp]. Tetradecanoyl-[acp] + NAD+ <=> trans-Tetradec-2-enoyl-[acp] + NADH + H+ (R04966, EC 1.3.1.9). Catalysed by enoyl-[acyl-carrier protein] reductase I: Btus_1047; enoyl-[acyl-carrier protein] reductase II: Btus_3019. Alternatively: Tetradecanoyl-[acp] + NADP+ <=> trans-Tetradec-2-enoyl-[acp] + NADPH + H+ (R04967, EC 1.3.1.10, 1.3.1.104). Catalysed by enoyl-[acyl-carrier protein] reductase I: Btus_1047; enoyl-[acyl-carrier protein] reductase III: Btus_2604.
25. Tetradecanoyl-[acp] + Malonyl-[acyl-carrier protein] => 3-Oxohexadecanoyl-[acp]. Tetradecanoyl-[acp] + Malonyl-[acyl-carrier protein] <=> 3-Oxohexadecanoyl-[acp] + CO2 + Acyl-carrier protein (R04968, EC 2.3.1.179). Catalysed by 3-oxoacyl-[acyl-carrier-protein] synthase II: Btus_1445, Btus_1054.
26. 3-Oxohexadecanoyl-[acp] <=> (3R)-3-Hydroxypalmitoyl-[acyl-carrier protein]. (3R)-3-Hydroxypalmitoyl-[acyl-carrier protein] + NADP+ <=> 3-Oxohexadecanoyl-[acp] + NADPH + H+ (R04543, EC 1.1.1.100). Catalysed by 3-oxoacyl-[acyl-carrier protein] reductase: Btus_1974, Btus_1870, Btus_3057, Btus_1586, Btus_1443, Btus_0471, Btus_0756, Btus_1260, Btus_2337.
27. (3R)-3-Hydroxypalmitoyl-[acyl-carrier protein] <=> trans-Hexadec-2-enoyl-[acp]. (3R)-3-Hydroxypalmitoyl-[acyl-carrier protein] <=> trans-Hexadec-2-enoyl-[acp] + H2O (R04544, EC 4.2.1.59). Catalysed by 3-hydroxyacyl-[acyl-carrier-protein] dehydratase: Btus_3207.
28. trans-Hexadec-2-enoyl-[acp] <=> Hexadecanoyl-[acp]. Hexadecanoyl-[acp] + NAD+ <=> trans-Hexadec-2-enoyl-[acp] + NADH + H+ (R04969, EC 1.3.1.9). Catalysed by enoyl-[acyl-carrier protein] reductase I: Btus_1047; enoyl-[acyl-carrier protein] reductase II: Btus_3019. Alternatively: Hexadecanoyl-[acp] + NADP+ <=> trans-Hexadec-2-enoyl-[acp] + NADPH + H+ (R04970, EC 1.3.1.10, 1.3.1.104). Catalysed by enoyl-[acyl-carrier protein] reductase I: Btus_1047; enoyl-[acyl-carrier protein] reductase III: Btus_2604.

[Fatty acid biosynthesis, initiation (module M00082, complete in this genome)]
1. Acetyl-CoA <=> Malonyl-CoA. ATP + Acetyl-CoA + HCO3- <=> ADP + Orthophosphate + Malonyl-CoA (R00742, EC 6.4.1.2). Catalysed by acetyl-CoA carboxylase, biotin carboxylase subunit: Btus_0729, Btus_0297; acetyl-CoA carboxylase carboxyl transferase subunit alpha: Btus_2432; acetyl-CoA carboxylase carboxyl transferase subunit beta: Btus_2433; acetyl-CoA carboxylase biotin carboxyl carrier protein: Btus_0298, Btus_0728, Btus_0364.
2. Malonyl-CoA => Malonyl-[acyl-carrier protein]. Malonyl-CoA + Acyl-carrier protein <=> CoA + Malonyl-[acyl-carrier protein] (R01626, EC 2.3.1.39). Catalysed by [acyl-carrier-protein] S-malonyltransferase: Btus_1442.
3. From the substrate of step 1: Acetyl-CoA => Acetyl-[acyl-carrier protein]. Reaction R01624. No gene is listed for this step.
4. Acetyl-[acyl-carrier protein] + Malonyl-[acyl-carrier protein] => Acetoacetyl-[acp]. Reaction R04355 (Btus_1445, Btus_1054), as in step 1 of module M00083.
  Alternative to steps 3-4: Acetyl-CoA + Malonyl-[acyl-carrier protein] => Acetoacetyl-[acp]. Acetyl-CoA + Malonyl-[acyl-carrier protein] <=> Acetoacetyl-[acp] + CoA + CO2 (R10707, EC 2.3.1.180). Catalysed by 3-oxoacyl-[acyl-carrier-protein] synthase III: Btus_0040.

[Further reactions]
  Hexadecanoic acid => Palmitoyl-CoA. ATP + Hexadecanoic acid + CoA <=> AMP + Palmitoyl-CoA + Diphosphate (R01280, EC 6.2.1.3). Catalysed by long-chain-fatty-acid---CoA ligase: Btus_2397, Btus_2781.
  Acyl-[acyl-carrier protein] + Malonyl-[acyl-carrier protein] => 3-Oxoacyl-[acyl-carrier protein]. Acyl-[acyl-carrier protein] + Malonyl-[acyl-carrier protein] <=> 3-Oxoacyl-[acyl-carrier protein] + CO2 + Acyl-carrier protein (R02768, EC 2.3.1.179). Catalysed by 3-oxoacyl-[acyl-carrier-protein] synthase II: Btus_1445, Btus_1054.
  3-Oxoacyl-[acyl-carrier protein] <=> (3R)-3-Hydroxyacyl-[acyl-carrier protein]. (3R)-3-Hydroxyacyl-[acyl-carrier protein] + NADP+ <=> 3-Oxoacyl-[acyl-carrier protein] + NADPH + H+ (R02767, EC 1.1.1.100). Catalysed by 3-oxoacyl-[acyl-carrier protein] reductase: Btus_1974, Btus_1870, Btus_3057, Btus_1586, Btus_1443, Btus_0471, Btus_0756, Btus_1260, Btus_2337.
  (3R)-3-Hydroxyacyl-[acyl-carrier protein] <=> trans-2,3-Dehydroacyl-[acyl-carrier protein]. (3R)-3-Hydroxyacyl-[acyl-carrier protein] <=> trans-2,3-Dehydroacyl-[acyl-carrier protein] + H2O (R10208, EC 4.2.1.59). Catalysed by 3-hydroxyacyl-[acyl-carrier-protein] dehydratase: Btus_3207.
  trans-2,3-Dehydroacyl-[acyl-carrier protein] <=> Acyl-[acyl-carrier protein]. Acyl-[acyl-carrier protein] + NAD+ <=> trans-2,3-Dehydroacyl-[acyl-carrier protein] + NADH + H+ (R01403, EC 1.3.1.9). Catalysed by enoyl-[acyl-carrier protein] reductase I: Btus_1047; enoyl-[acyl-carrier protein] reductase II: Btus_3019.
  trans-2,3-Dehydroacyl-[acyl-carrier protein] <=> Acyl-[acyl-carrier protein]. Acyl-[acyl-carrier protein] + NADP+ <=> trans-2,3-Dehydroacyl-[acyl-carrier protein] + NADPH + H+ (R01404, EC 1.3.1.10, 1.3.1.104). Catalysed by enoyl-[acyl-carrier protein] reductase I: Btus_1047; enoyl-[acyl-carrier protein] reductase III: Btus_2604.
  Hexadecanoyl-[acp] + Malonyl-[acyl-carrier protein] => 3-Oxostearoyl-[acp]. Hexadecanoyl-[acp] + Malonyl-[acyl-carrier protein] <=> 3-Oxostearoyl-[acp] + Acyl-carrier protein + CO2 (R07762, EC 2.3.1.179). Catalysed by 3-oxoacyl-[acyl-carrier-protein] synthase II: Btus_1445, Btus_1054.
  3-Oxostearoyl-[acp] <=> (3R)-3-Hydroxyoctadecanoyl-[acyl-carrier protein]. 3-Oxostearoyl-[acp] + NADPH + H+ <=> (3R)-3-Hydroxyoctadecanoyl-[acyl-carrier protein] + NADP+ (R07763, EC 1.1.1.100). Catalysed by 3-oxoacyl-[acyl-carrier protein] reductase: Btus_1974, Btus_1870, Btus_3057, Btus_1586, Btus_1443, Btus_0471, Btus_0756, Btus_1260, Btus_2337.
  (3R)-3-Hydroxyoctadecanoyl-[acyl-carrier protein] <=> (2E)-Octadecenoyl-[acp]. (3R)-3-Hydroxyoctadecanoyl-[acyl-carrier protein] <=> (2E)-Octadecenoyl-[acp] + H2O (R07764, EC 2.3.1.-, 4.2.1.-). Catalysed by 3-hydroxyacyl-[acyl-carrier-protein] dehydratase: Btus_3207.
  (2E)-Octadecenoyl-[acp] <=> Octadecanoyl-[acyl-carrier protein]. (2E)-Octadecenoyl-[acp] + NADH + H+ <=> Octadecanoyl-[acyl-carrier protein] + NAD+ (R07765, EC 1.3.1.9). Catalysed by enoyl-[acyl-carrier protein] reductase I: Btus_1047; enoyl-[acyl-carrier protein] reductase II: Btus_3019.
  Octadecanoyl-[acyl-carrier protein] => Oleoyl-[acyl-carrier protein]. Octadecanoyl-[acyl-carrier protein] + 2 Reduced ferredoxin + Oxygen + 2 H+ <=> Oleoyl-[acyl-carrier protein] + 2 Oxidized ferredoxin + 2 H2O (R03370, EC 1.14.19.2). Catalysed by acyl-[acyl-carrier protein] desaturase: Btus_3008.
  Hexadecanoyl-[acp] => Hexadecenoyl-[acyl-carrier protein]. Hexadecanoyl-[acp] + 2 Reduced ferredoxin + Oxygen + 2 H+ <=> Hexadecenoyl-[acyl-carrier protein] + 2 Oxidized ferredoxin + 2 H2O (R08161, EC 1.14.19.2). Catalysed by acyl-[acyl-carrier protein] desaturase: Btus_3008.
  Long-chain fatty acid => Long-chain acyl-CoA. ATP + Long-chain fatty acid + CoA <=> AMP + Diphosphate + Long-chain acyl-CoA (R00390, EC 6.2.1.3). Catalysed by long-chain-fatty-acid---CoA ligase: Btus_2397, Btus_2781.

[Other genes on the map]
  Btus_1444: acyl carrier protein [K02078]

[Modules complete in this genome]
  beta-Oxidation, acyl-CoA synthesis (M00086)
  Fatty acid biosynthesis, initiation (M00082)
  Fatty acid biosynthesis, elongation (M00083)
